Reactions with no subsystem in Hydrogenophaga aromaticivorans (part 2 of 3)
Subsystem of Hydrogenophaga_aromaticivorans_glc_nh3 (FreilichLab/Supplementary_methanogenesis), a genome-scale metabolic model of Hydrogenophaga aromaticivorans. It holds 433 reactions and 215 genes.

- 4-(Phosphonooxy)-threonine + NAD <-> NADH + CO2 + 3-Amino-2-oxopropyl phosphate in the cytosol_0. 4-(phosphonooxy)threonine:NAD oxidoreductase (EC 1.1.1.262), encoded by fig_6666666_941697_peg_446 or fig_6666666_941697_peg_4376.
- 3-Hydroxyisobutyrate + NAD <-> H+ + 3-Oxo-2-methylpropanoate + NADH in the cytosol_0. 3-Hydroxy-2-methylpropanoate:NAD+ oxidoreductase (EC 1.1.1.31), encoded by fig_6666666_941697_peg_5284 or fig_6666666_941697_peg_1954 or fig_6666666_941697_peg_2039 or fig_6666666_941697_peg_3034 or fig_6666666_941697_peg_4462 or fig_6666666_941697_peg_1245 or fig_6666666_941697_peg_1488.
- NH3 + 2 H+ + tetrahydrodipicolinate + NADPH -> meso-2,6-Diaminopimelate + NADP in the cytosol_0. diaminopimelate dehydrogenase, no gene assigned.
- (2E)-Tetradecenoyl-CoA + H+ + NADH -> NAD + Myristoyl-CoA in the cytosol_0. acyl-CoA dehydrogenase (tetradecanoyl-CoA), encoded by fig_6666666_941697_peg_199 or fig_6666666_941697_peg_1433.
- Myristoyl-ACP + CoA <-> ACP + Myristoyl-CoA in the cytosol_0. Acyl carrier protein acetyltransferase, encoded by fig_6666666_941697_peg_2129.
- Isobutyryl-CoA + ACP <-> CoA + isobutyryl-ACP in the cytosol_0. 2-methylpropionyl-CoA:[acyl-carrier-protein] transferase (EC 2.3.1.0), encoded by fig_6666666_941697_peg_2129.
- H+ + Malonyl-acyl-carrierprotein- + isobutyryl-ACP -> 4-methyl-3-oxo-pentanoyl-ACP + CO2 + ACP in the cytosol_0. 2-methylpropionyl-ACP:malonyl-[acyl-carrier-protein] C-acyltransferase (decarboxylating) (EC 2.3.1.0), encoded by fig_6666666_941697_peg_2128 and fig_6666666_941697_peg_2132 and fig_6666666_941697_peg_1916.
- ACP + Isovaleryl-CoA <-> isovaleryl-ACP + CoA in the cytosol_0. 3-methylbutanoyl-CoA:[acyl-carrier-protein] transferase (EC 2.3.1.0), encoded by fig_6666666_941697_peg_2129.
- H+ + Malonyl-acyl-carrierprotein- + isovaleryl-ACP -> CO2 + ACP + 5-methyl-3-oxo-hexanoyl-ACP in the cytosol_0. 3-methylbutanoyl-ACP:malonyl-[acyl-carrier-protein] C-acyltransferase (decarboxylating) (EC 2.3.1.0), encoded by fig_6666666_941697_peg_2128 and fig_6666666_941697_peg_2132 and fig_6666666_941697_peg_1916.
- 13-methyl-tetra-decanoyl-ACP + CoA <-> fa3coa + ACP in the cytosol_0. 13-methyl-tetra-decanoyl-ACP:[acyl-carrier-protein] transferase (EC 2.3.1.0), encoded by fig_6666666_941697_peg_2129.
- ACP + 2-Methylbutyryl-CoA <-> CoA + 2-methylbutyryl-ACP in the cytosol_0. 2-methylbutanoyl-CoA:[acyl-carrier-protein] transferase (EC 2.3.1.0), encoded by fig_6666666_941697_peg_2129.
- H+ + Malonyl-acyl-carrierprotein- + 2-methylbutyryl-ACP -> CO2 + 4-methyl-3-oxo-hexanoyl-ACP + ACP in the cytosol_0. 4-methyl-3-oxo-hexanoyl-ACP:malonyl-[acyl-carrier-protein] C-acyltransferase (decarboxylating) (EC 2.3.1.0), encoded by fig_6666666_941697_peg_2128 and fig_6666666_941697_peg_2132 and fig_6666666_941697_peg_1916.
- 14-methyl-pentadecanoyl-ACP + CoA <-> fa6coa + ACP in the cytosol_0. 14-methyl-pentadecanoyl-ACP:[acyl-carrier-protein] transferase (EC 2.3.1.0), encoded by fig_6666666_941697_peg_2129.
- 14-methyl-hexa-decanoyl-ACP + CoA <-> fa12coa + ACP in the cytosol_0. 14-methyl-hexa-decanoyl-ACP:[acyl-carrier-protein] transferase (EC 2.3.1.0), encoded by fig_6666666_941697_peg_2129.
- Octodecanoyl-ACP + CoA <-> strcoa + ACP in the cytosol_0. stearyl-ACP:[acyl-carrier-protein] transferase (EC 2.3.1.3), encoded by fig_6666666_941697_peg_2129.
- strcoa + 1-octadecanoyl-sn-glycerol 3-phosphate -> CoA + 1,2-dioctadecanoyl-sn-glycerol 3-phosphate in the cytosol_0. stearoyl-1-acylglycerol-3-phosphate O-acyltransferase (EC 2.3.1.51), no gene assigned.
- CTP + 1,2-dioctadecanoyl-sn-glycerol 3-phosphate <-> CDP-1,2-dioctadecanoylglycerol + PPi in the cytosol_0. CDP-diacylglycerol synthetase (n-C18:0) (EC 2.7.7.41), encoded by fig_6666666_941697_peg_97 or fig_6666666_941697_peg_1653.
- L-Serine + CDP-1,2-dioctadecanoylglycerol -> H+ + CMP + phosphatidylserine dioctadecanoyl in the cytosol_0. Phosphatidylserine syntase (n-C18:0) (EC 2.7.8.8), encoded by fig_6666666_941697_peg_1537.
- 2 H+ + phosphatidylserine dioctadecanoyl <-> CO2 + phosphatidylethanolamine dioctadecanoyl in the cytosol_0. Phosphatidylserine decarboxylase (n-C18:0) (EC 4.1.1.65), encoded by fig_6666666_941697_peg_5327 or fig_6666666_941697_peg_4012.
- 1,2-Diacyl-sn-glycerol dioctadecanoyl + ATP <-> ADP + 1,2-dioctadecanoyl-sn-glycerol 3-phosphate in the cytosol_0. diacylglycerol kinase (n-C18:0) (EC 2.7.1.107), encoded by fig_6666666_941697_peg_1542.
- ACP + Lauroyl-CoA -> Dodecanoyl-ACP + CoA in the cytosol_0. [Acyl-carrier-protein] acetyltransferase, no gene assigned.
- 12-methyl-tridecanoyl-ACP + CoA <-> fa1coa + ACP in the cytosol_0. 12-methyl-tridecanoyl-ACP:[acyl-carrier-protein] transferase (EC 2.3.1.0), encoded by fig_6666666_941697_peg_2129.
- 12-methyl-tetra-decanoyl-ACP + CoA <-> ACP + fa4coa in the cytosol_0. 12-methyl-tetra-decanoyl-ACP:[acyl-carrier-protein] transferase (EC 2.3.1.0), encoded by fig_6666666_941697_peg_2129.
- 15-methyl-hexa-decanoyl-ACP + CoA <-> ACP + fa11coa in the cytosol_0. 15-methyl-hexa-decanoyl-ACP:[acyl-carrier-protein] transferase (EC 2.3.1.0), encoded by fig_6666666_941697_peg_2129.
- H+ + 4-methyl-3-oxo-hexanoyl-ACP + NADPH <-> 4-methyl-3-hydroxy-hexanoyl-ACP + NADP in the cytosol_0. 4-methyl-3-oxo-hexanoyl-ACP:NADP+ oxidoreductase (EC 1.1.1.0), encoded by fig_6666666_941697_peg_3770.
- 4-methyl-3-hydroxy-hexanoyl-ACP -> 4-methyl-trans-hex-2-enoyl-ACP + H2O in the cytosol_0. 4-methyl-3-hydroxy-hexanoyl-ACP hydro-lyase (EC 4.2.1.0), no gene assigned.
- H+ + NADH + 4-methyl-trans-hex-2-enoyl-ACP -> NAD + 4-methyl-hexanoyl-ACP in the cytosol_0. 4-methyl-trans-hex-2-enoyl-ACP:NAD+ oxidoreductase (A-specific) (EC 1.3.1.0), encoded by fig_6666666_941697_peg_1108.
- H+ + Malonyl-acyl-carrierprotein- + 4-methyl-hexanoyl-ACP -> CO2 + ACP + 6-methyl-3-oxo-octanoyl-ACP in the cytosol_0. 4-methyl-hexanoyl-ACP:malonyl-[acyl-carrier-protein] C-acyltransferase (decarboxylating) (EC 2.3.1.0), encoded by fig_6666666_941697_peg_2128 and fig_6666666_941697_peg_2132 and fig_6666666_941697_peg_1916.
- H+ + 6-methyl-3-oxo-octanoyl-ACP + NADPH <-> 6-methyl-3-hydroxy-octanoyl-ACP + NADP in the cytosol_0. 6-methyl-3-oxo-octanoyl-ACP:NADP+ oxidoreductase (EC 1.1.1.0), encoded by fig_6666666_941697_peg_3770.
- 6-methyl-3-hydroxy-octanoyl-ACP -> 6-methyl-trans-oct-2-enoyl-ACP + H2O in the cytosol_0. 6-methyl-3-hydroxy-octanoyl-ACP hydro-lyase (EC 4.2.1.0), no gene assigned.
- 6-methyl-trans-oct-2-enoyl-ACP + H+ + NADH -> NAD + 6-methyl-octanoyl-ACP in the cytosol_0. 6-methyl-trans-oct-2-enoyl-ACP:NAD+ oxidoreductase (A-specific) (EC 1.3.1.0), encoded by fig_6666666_941697_peg_1108.
- H+ + Malonyl-acyl-carrierprotein- + 6-methyl-octanoyl-ACP -> CO2 + ACP + 8-methyl-3-oxo-decanoyl-ACP in the cytosol_0. 6-methyl-octanoyl-ACP:malonyl-[acyl-carrier-protein] C-acyltransferase (decarboxylating) (EC 2.3.1.0), encoded by fig_6666666_941697_peg_2128 and fig_6666666_941697_peg_2132 and fig_6666666_941697_peg_1916.
- H+ + 8-methyl-3-oxo-decanoyl-ACP + NADPH <-> 8-methyl-3-hydroxy-decanoyl-ACP + NADP in the cytosol_0. 8-methyl-3-oxo-decanoyl-ACP:NADP+ oxidoreductase (EC 1.1.1.0), encoded by fig_6666666_941697_peg_3770.
- 8-methyl-3-hydroxy-decanoyl-ACP -> 8-methyl-trans-dec-2-enoyl-ACP + H2O in the cytosol_0. 8-methyl-3-hydroxy-decanoyl-ACP hydro-lyase (EC 4.2.1.0), no gene assigned.
- 8-methyl-trans-dec-2-enoyl-ACP + H+ + NADH -> NAD + 8-methyl-decanoyl-ACP in the cytosol_0. 8-methyl-trans-dec-2-enoyl-ACP:NAD+ oxidoreductase (A-specific) (EC 1.3.1.0), encoded by fig_6666666_941697_peg_1108.
- H+ + Malonyl-acyl-carrierprotein- + 8-methyl-decanoyl-ACP -> CO2 + 10-methyl-3-oxo-dodecanoyl-ACP + ACP in the cytosol_0. 8-methyl-decanoyl-ACP:malonyl-[acyl-carrier-protein] C-acyltransferase (decarboxylating) (EC 2.3.1.0), encoded by fig_6666666_941697_peg_2128 and fig_6666666_941697_peg_2132 and fig_6666666_941697_peg_1916.
- H+ + 10-methyl-3-oxo-dodecanoyl-ACP + NADPH <-> 10-methyl-3-hydroxy-dodecanoyl-ACP + NADP in the cytosol_0. 10-methyl-3-oxo-dodecanoyl-ACP:NADP+ oxidoreductase (EC 1.1.1.0), encoded by fig_6666666_941697_peg_3770.
- 10-methyl-3-hydroxy-dodecanoyl-ACP -> 10-methyl-trans-dodec-2-enoyl-ACP + H2O in the cytosol_0. 10-methyl-3-hydroxy-dodecanoyl-ACP hydro-lyase (EC 4.2.1.0), no gene assigned.
- 10-methyl-trans-dodec-2-enoyl-ACP + H+ + NADH -> NAD + 10-methyl-dodecanoyl-ACP in the cytosol_0. 10-methyl-trans-dodec-2-enoyl-ACP:NAD+ oxidoreductase (A-specific) (EC 1.3.1.0), encoded by fig_6666666_941697_peg_1108.
- H+ + Malonyl-acyl-carrierprotein- + 10-methyl-dodecanoyl-ACP -> 12-methyl-3-oxo-tetra-decanoyl-ACP + CO2 + ACP in the cytosol_0. 10-methyl-dodecanoyl-ACP:malonyl-[acyl-carrier-protein] C-acyltransferase (decarboxylating) (EC 2.3.1.0), encoded by fig_6666666_941697_peg_2128 and fig_6666666_941697_peg_2132 and fig_6666666_941697_peg_1916.
- 12-methyl-3-oxo-tetra-decanoyl-ACP + H+ + NADPH <-> NADP + 12-methyl-3-hydroxy-tetra-decanoyl-ACP in the cytosol_0. 12-methyl-3-oxo-tetra-decanoyl-ACP:NADP+ oxidoreductase (EC 1.1.1.0), encoded by fig_6666666_941697_peg_3770.
- 12-methyl-3-hydroxy-tetra-decanoyl-ACP -> 12-methyl-trans-tetra-dec-2-enoyl-ACP + H2O in the cytosol_0. 12-methyl-3-hydroxy-tetra-decanoyl-ACP hydro-lyase (EC 4.2.1.0), no gene assigned.
- 12-methyl-trans-tetra-dec-2-enoyl-ACP + H+ + NADH -> 12-methyl-tetra-decanoyl-ACP + NAD in the cytosol_0. 12-methyl-trans-tetra-dec-2-enoyl-ACP:NAD+ oxidoreductase (A-specific) (EC 1.3.1.0), encoded by fig_6666666_941697_peg_1108.
- 12-methyl-tetra-decanoyl-ACP + H+ + Malonyl-acyl-carrierprotein- -> CO2 + ACP + 14-methyl-3-oxo-hexa-decanoyl-ACP in the cytosol_0. 12-methyl-tetra-decanoyl-ACP:malonyl-[acyl-carrier-protein] C-acyltransferase (decarboxylating) (EC 2.3.1.0), encoded by fig_6666666_941697_peg_2128 and fig_6666666_941697_peg_2132 and fig_6666666_941697_peg_1916.
- H+ + 14-methyl-3-oxo-hexa-decanoyl-ACP + NADPH <-> NADP + 14-methyl-3-hydroxy-hexa-decanoyl-ACP in the cytosol_0. 14-methyl-3-oxo-hexa-decanoyl-ACP:NADP+ oxidoreductase (EC 1.1.1.0), encoded by fig_6666666_941697_peg_3770.
- 14-methyl-3-hydroxy-hexa-decanoyl-ACP -> 14-methyl-trans-hexa-dec-2-enoyl-ACP + H2O in the cytosol_0. 14-methyl-3-hydroxy-hexa-decanoyl-ACP hydro-lyase (EC 4.2.1.0), no gene assigned.
- 14-methyl-trans-hexa-dec-2-enoyl-ACP + H+ + NADH -> 14-methyl-hexa-decanoyl-ACP + NAD in the cytosol_0. 14-methyl-trans-hexa-dec-2-enoyl-ACP:NAD+ oxidoreductase (A-specific) (EC 1.3.1.0), encoded by fig_6666666_941697_peg_1108.
- H+ + NADPH + 5-methyl-3-oxo-hexanoyl-ACP <-> NADP + 5-methyl-3-hydroxy-hexanoyl-ACP in the cytosol_0. 5-methyl-3-oxo-hexanoyl-ACP:NADP+ oxidoreductase (EC 1.1.1.0), encoded by fig_6666666_941697_peg_3770.
- 5-methyl-3-hydroxy-hexanoyl-ACP -> 5-methyl-trans-hex-2-enoyl-ACP + H2O in the cytosol_0. 5-methyl-3-hydroxy-hexanoyl-ACP hydro-lyase (EC 4.2.1.0), no gene assigned.
- 5-methyl-trans-hex-2-enoyl-ACP + H+ + NADH -> NAD + 5-methyl-hexanoyl-ACP in the cytosol_0. 5-methyl-trans-hex-2-enoyl-ACP:NAD+ oxidoreductase (A-specific) (EC 1.3.1.0), encoded by fig_6666666_941697_peg_1108.
- H+ + Malonyl-acyl-carrierprotein- + 5-methyl-hexanoyl-ACP -> CO2 + 7-methyl-3-oxo-octanoyl-ACP + ACP in the cytosol_0. 5-methyl-hexanoyl-ACP:malonyl-[acyl-carrier-protein] C-acyltransferase (decarboxylating) (EC 2.3.1.0), encoded by fig_6666666_941697_peg_2128 and fig_6666666_941697_peg_2132 and fig_6666666_941697_peg_1916.
- H+ + 7-methyl-3-oxo-octanoyl-ACP + NADPH <-> 7-methyl-3-hydroxy-octanoyl-ACP + NADP in the cytosol_0. 7-methyl-3-oxo-octanoyl-ACP:NADP+ oxidoreductase (EC 1.1.1.0), encoded by fig_6666666_941697_peg_3770.
- 7-methyl-3-hydroxy-octanoyl-ACP -> 7-methyl-trans-oct-2-enoyl-ACP + H2O in the cytosol_0. 7-methyl-3-hydroxy-octanoyl-ACP hydro-lyase (EC 4.2.1.0), no gene assigned.
- 7-methyl-trans-oct-2-enoyl-ACP + H+ + NADH -> 7-methyl-octanoyl-ACP + NAD in the cytosol_0. 7-methyl-trans-oct-2-enoyl-ACP:NAD+ oxidoreductase (A-specific) (EC 1.3.1.0), encoded by fig_6666666_941697_peg_1108.
- H+ + Malonyl-acyl-carrierprotein- + 7-methyl-octanoyl-ACP -> CO2 + ACP + 9-methyl-3-oxo-decanoyl-ACP in the cytosol_0. 7-methyl-octanoyl-ACP:malonyl-[acyl-carrier-protein] C-acyltransferase (decarboxylating) (EC 2.3.1.0), encoded by fig_6666666_941697_peg_2128 and fig_6666666_941697_peg_2132 and fig_6666666_941697_peg_1916.
- H+ + 9-methyl-3-oxo-decanoyl-ACP + NADPH <-> 9-methyl-3-hydroxy-decanoyl-ACP + NADP in the cytosol_0. 9-methyl-3-oxo-decanoyl-ACP:NADP+ oxidoreductase (EC 1.1.1.0), encoded by fig_6666666_941697_peg_3770.
- 9-methyl-3-hydroxy-decanoyl-ACP -> 9-methyl-trans-dec-2-enoyl-ACP + H2O in the cytosol_0. 9-methyl-3-hydroxy-decanoyl-ACP hydro-lyase (EC 4.2.1.0), no gene assigned.
- 9-methyl-trans-dec-2-enoyl-ACP + H+ + NADH -> 9-methyl-decanoyl-ACP + NAD in the cytosol_0. 9-methyl-trans-dec-2-enoyl-ACP:NAD+ oxidoreductase (A-specific) (EC 1.3.1.0), encoded by fig_6666666_941697_peg_1108.
- 9-methyl-decanoyl-ACP + H+ + Malonyl-acyl-carrierprotein- -> CO2 + ACP + 11-methyl-3-oxo-dodecanoyl-ACP in the cytosol_0. 9-methyl-decanoyl-ACP:malonyl-[acyl-carrier-protein] C-acyltransferase (decarboxylating) (EC 2.3.1.0), encoded by fig_6666666_941697_peg_2128 and fig_6666666_941697_peg_2132 and fig_6666666_941697_peg_1916.
- H+ + 11-methyl-3-oxo-dodecanoyl-ACP + NADPH <-> 11-methyl-3-hydroxy-dodecanoyl-ACP + NADP in the cytosol_0. 11-methyl-3-oxo-dodecanoyl-ACP:NADP+ oxidoreductase (EC 1.1.1.0), encoded by fig_6666666_941697_peg_3770.
- 11-methyl-3-hydroxy-dodecanoyl-ACP -> 11-methyl-trans-dodec-2-enoyl-ACP + H2O in the cytosol_0. 11-methyl-3-hydroxy-dodecanoyl-ACP hydro-lyase (EC 4.2.1.0), no gene assigned.
- 11-methyl-trans-dodec-2-enoyl-ACP + H+ + NADH -> 11-methyl-dodecanoyl-ACP + NAD in the cytosol_0. 11-methyl-trans-dodec-2-enoyl-ACP:NAD+ oxidoreductase (A-specific) (EC 1.3.1.0), encoded by fig_6666666_941697_peg_1108.
- 11-methyl-dodecanoyl-ACP + H+ + Malonyl-acyl-carrierprotein- -> 13-methyl-3-oxo-tetra-decanoyl-ACP + CO2 + ACP in the cytosol_0. 11-methyl-dodecanoyl-ACP:malonyl-[acyl-carrier-protein] C-acyltransferase (decarboxylating) (EC 2.3.1.0), encoded by fig_6666666_941697_peg_2128 and fig_6666666_941697_peg_2132 and fig_6666666_941697_peg_1916.
- H+ + 13-methyl-3-oxo-tetra-decanoyl-ACP + NADPH <-> 13-methyl-3-hydroxy-tetra-decanoyl-ACP + NADP in the cytosol_0. 13-methyl-3-oxo-tetra-decanoyl-ACP:NADP+ oxidoreductase (EC 1.1.1.0), encoded by fig_6666666_941697_peg_3770.
- 13-methyl-3-hydroxy-tetra-decanoyl-ACP -> 13-methyl-trans-tetra-dec-2-enoyl-ACP + H2O in the cytosol_0. 13-methyl-3-hydroxy-tetra-decanoyl-ACP hydro-lyase (EC 4.2.1.0), no gene assigned.
- H+ + NADH + 13-methyl-trans-tetra-dec-2-enoyl-ACP -> 13-methyl-tetra-decanoyl-ACP + NAD in the cytosol_0. 13-methyl-trans-tetra-dec-2-enoyl-ACP:NAD+ oxidoreductase (A-specific) (EC 1.3.1.0), encoded by fig_6666666_941697_peg_1108.
- 13-methyl-tetra-decanoyl-ACP + H+ + Malonyl-acyl-carrierprotein- -> 15-methyl-3-oxo-hexa-decanoyl-ACP + CO2 + ACP in the cytosol_0. 13-methyl-tetra-decanoyl-ACP:malonyl-[acyl-carrier-protein] C-acyltransferase (decarboxylating) (EC 2.3.1.0), encoded by fig_6666666_941697_peg_2128 and fig_6666666_941697_peg_2132 and fig_6666666_941697_peg_1916.
- 15-methyl-3-oxo-hexa-decanoyl-ACP + H+ + NADPH <-> 15-methyl-3-hydroxy-hexa-decanoyl-ACP + NADP in the cytosol_0. 15-methyl-3-oxo-hexa-decanoyl-ACP:NADP+ oxidoreductase (EC 1.1.1.0), encoded by fig_6666666_941697_peg_3770.
- 15-methyl-3-hydroxy-hexa-decanoyl-ACP -> 15-methyl-trans-hexa-dec-2-enoyl-ACP + H2O in the cytosol_0. 15-methyl-3-hydroxy-hexa-decanoyl-ACP hydro-lyase (EC 4.2.1.0), no gene assigned.
- 15-methyl-trans-hexa-dec-2-enoyl-ACP + H+ + NADH -> 15-methyl-hexa-decanoyl-ACP + NAD in the cytosol_0. 15-methyl-trans-hexa-dec-2-enoyl-ACP:NAD+ oxidoreductase (A-specific) (EC 1.3.1.0), encoded by fig_6666666_941697_peg_1108.
- 4-methyl-3-oxo-pentanoyl-ACP + H+ + NADPH <-> 4-methyl-3-hydroxy-pentanoyl-ACP + NADP in the cytosol_0. 4-methyl-3-oxo-pentanoyl-ACP:NADP+ oxidoreductase (EC 1.1.1.0), encoded by fig_6666666_941697_peg_3770.
- 1,2-Diacyl-sn-glycerol dihexadecanoyl + UDP-glucose <-> Monoglucosyl-1,2 dipalmitoylglycerol + UDP in the cytosol_0. palmitoyl-UDP-glucosyltransferase (monoglucosyl), encoded by fig_6666666_941697_peg_5326.
- Monoglucosyl-1,2 dipalmitoylglycerol + UDP-glucose <-> Diglucosyl-1,2 dipalmitoylglycerol + UDP in the cytosol_0. palmitoyl-UDP-glucosyltransferase (diglucosyl), encoded by fig_6666666_941697_peg_5326.
- Phycite + ATP <-> D-Erythritol 4-phosphate + ADP in the cytosol_0. ATP:erythritol 4-phosphotransferase (EC 2.7.1.27), encoded by fig_6666666_941697_peg_3941.
- L-alanylglycine + H2O <-> Glycine + L-Alanine in the cytosol_0. aminopeptidase (EC 3.4.13.18), encoded by fig_6666666_941697_peg_1184 or fig_6666666_941697_peg_4689 or fig_6666666_941697_peg_2027 or fig_6666666_941697_peg_1254.
- H2O + Gly-Leu <-> L-Leucine + Glycine in the cytosol_0. Gly-Leu aminopeptidase (EC 3.4.11.2), encoded by fig_6666666_941697_peg_1184 or fig_6666666_941697_peg_4689 or fig_6666666_941697_peg_2027 or fig_6666666_941697_peg_1254.
- H2O + Gly-Cys <-> L-Cysteine + Glycine in the cytosol_0. Gly-Cys aminopeptidase (EC 3.4.11.2), encoded by fig_6666666_941697_peg_1184 or fig_6666666_941697_peg_4689 or fig_6666666_941697_peg_2027 or fig_6666666_941697_peg_1254.
- H2O + gly-asp-L <-> L-Aspartate + Glycine in the cytosol_0. aminopeptidase (EC 3.4.13.18), encoded by fig_6666666_941697_peg_1184 or fig_6666666_941697_peg_4689 or fig_6666666_941697_peg_2027 or fig_6666666_941697_peg_1254.
- Glycodeoxycholate + H2O <-> Deoxycholate + Glycine in the cytosol_0. Glycodeoxycholate amidohydrolase (EC 3.5.1.24), encoded by fig_6666666_941697_peg_5270 or fig_6666666_941697_peg_1757.
- gly-asn-L + H2O <-> L-Asparagine + Glycine in the cytosol_0. methionyl aminopeptidase, encoded by fig_6666666_941697_peg_1184 or fig_6666666_941697_peg_4689 or fig_6666666_941697_peg_2027 or fig_6666666_941697_peg_1254.
- Gly-Tyr + H2O <-> L-Tyrosine + Glycine in the cytosol_0. Gly-Try aminopeptidase (EC 3.4.11.2), encoded by fig_6666666_941697_peg_1184 or fig_6666666_941697_peg_4689 or fig_6666666_941697_peg_2027 or fig_6666666_941697_peg_1254.
- Gly-Gln + H2O <-> L-Glutamine + Glycine in the cytosol_0. aminopeptidase (EC 3.4.13.18), encoded by fig_6666666_941697_peg_1184 or fig_6666666_941697_peg_4689 or fig_6666666_941697_peg_2027 or fig_6666666_941697_peg_1254.
- gly-glu-L + H2O <-> L-Glutamate + Glycine in the cytosol_0. methionyl aminopeptidase, encoded by fig_6666666_941697_peg_1184 or fig_6666666_941697_peg_4689 or fig_6666666_941697_peg_2027 or fig_6666666_941697_peg_1254.
- 4-Hydroxy-L-glutamate + 2-Oxoglutarate <-> L-Glutamate + 4-Hydroxy-2-oxoglutarate in the cytosol_0. 4-Hydroxy-L-glutamate:2-oxoglutarate aminotransferase (EC 2.6.1.23), encoded by fig_6666666_941697_peg_1259 or fig_6666666_941697_peg_2363.
- L-Glutamate + H+ + L-3-Cyanoalanine -> gamma-Glutamyl-3-aminopropiononitrile + CO2 + H2O in the cytosol_0. gamma glutamyltranspeptidase family protein (EC 2.3.2.2), encoded by fig_6666666_941697_peg_4279 or fig_6666666_941697_peg_3048 or fig_6666666_941697_peg_4464.
- L-Glutamate + H+ + ATP <-> ADP + L-Glutamyl 1-phosphate in the cytosol_0. ATP:L-glutamate 1-phosphotransferase (EC 2.7.2.13), encoded by fig_6666666_941697_peg_703 or fig_6666666_941697_peg_2089.
- ala-L-glu-L + H2O <-> L-Glutamate + L-Alanine in the cytosol_0. methionyl aminopeptidase, encoded by fig_6666666_941697_peg_1184 or fig_6666666_941697_peg_4689 or fig_6666666_941697_peg_2027 or fig_6666666_941697_peg_1254.
- L-Glutamate + 10-Formyltetrahydrofolate + ATP -> 10-Formyl-THF-L-glutamate + H+ + Phosphate + ADP in the cytosol_0. 10-Formyltetrahydrofolate:L-glutamate ligase (ADP-forming) (EC 6.3.2.12, 6.3.2.17), encoded by fig_6666666_941697_peg_4671.
- met-L-ala-L + H+ + H2O <-> L-Methionine + L-Alanine in the cytosol_0. methionyl aminopeptidase, encoded by fig_6666666_941697_peg_1184 or fig_6666666_941697_peg_4689 or fig_6666666_941697_peg_2027 or fig_6666666_941697_peg_1254.
- ala-L-Thr-L + H2O <-> L-Alanine + L-Threonine in the cytosol_0. methionyl aminopeptidase, encoded by fig_6666666_941697_peg_1184 or fig_6666666_941697_peg_4689 or fig_6666666_941697_peg_2027 or fig_6666666_941697_peg_1254.
- Ala-His + H2O <-> L-Histidine + L-Alanine in the cytosol_0. aminopeptidase (EC 3.4.13.18), encoded by fig_6666666_941697_peg_1184 or fig_6666666_941697_peg_4689 or fig_6666666_941697_peg_2027 or fig_6666666_941697_peg_1254.
- ala-L-asp-L + H2O <-> L-Aspartate + L-Alanine in the cytosol_0. aminopeptidase (EC 3.4.13.18), encoded by fig_6666666_941697_peg_1184 or fig_6666666_941697_peg_4689 or fig_6666666_941697_peg_2027 or fig_6666666_941697_peg_1254.
- H2O + Ala-Gln <-> L-Glutamine + L-Alanine in the cytosol_0. aminopeptidase (EC 3.4.13.18), encoded by fig_6666666_941697_peg_1184 or fig_6666666_941697_peg_4689 or fig_6666666_941697_peg_2027 or fig_6666666_941697_peg_1254.
- N-Acyl-L-aspartate + H2O <-> L-Aspartate + Carboxylic acid in the cytosol_0. N-Acyl-L-aspartate amidohydrolase (EC 3.5.1.15), encoded by fig_6666666_941697_peg_3274.
- Amide + H2O <-> NH3 + Carboxylic acid in the cytosol_0. rxn07056 (EC 3.5.1.1, 3.5.1.12, 3.5.1.19), encoded by fig_6666666_941697_peg_320.
- Acyl-CoA + H2O <-> H+ + CoA + Carboxylic acid in the cytosol_0. Acyl-CoA hydrolase (EC 3.1.2.18, 3.1.2.19, 3.1.2.20), encoded by fig_6666666_941697_peg_4129.
- L-Histidinol + 2 NAD + H2O <-> 3 H+ + 2 NADH + L-Histidine in the cytosol_0. L-Histidinol:NAD+ oxidoreductase (EC 1.1.1.23), encoded by fig_6666666_941697_peg_463.
- Gly-Met + H2O <-> L-Methionine + Glycine in the cytosol_0. aminopeptidase (EC 3.4.13.18), encoded by fig_6666666_941697_peg_1184 or fig_6666666_941697_peg_4689 or fig_6666666_941697_peg_2027 or fig_6666666_941697_peg_1254.
- H2O + Gly-Phe <-> Glycine + L-Phenylalanine in the cytosol_0. Gly-Phe aminopeptidase (EC 3.4.11.2), encoded by fig_6666666_941697_peg_1184 or fig_6666666_941697_peg_4689 or fig_6666666_941697_peg_2027 or fig_6666666_941697_peg_1254.
- Tetrahydrobiopterin + L-Phenylalanine + O2 -> L-Tyrosine + 4a-Hydroxytetrahydrobiopterin in the cytosol_0. L phenylalanine tetrahydrobiopterin oxygen oxidoreductase4 hydroxylating (EC 1.14.16.1), encoded by fig_6666666_941697_peg_4836.
- L-Cysteine + L-Tyrosine + 1-deoxy-D-xylulose5-phosphate + ATP -> AMP + 4-Hydroxy-benzylalcohol + 4-Methyl-5--2-phosphoethyl-thiazole + CO2 + L-Alanine + H2O + PPi in the cytosol_0. thiazole phosphate synthesis, encoded by fig_6666666_941697_peg_4738.
- 4-Hydroxy-benzylalcohol + NAD -> H+ + NADH + p-Hydroxybenzaldehyde in the cytosol_0. 4-hydroxy-benzyl-alcohol dehydrogenase, no gene assigned.
- 4a-Hydroxytetrahydrobiopterin <-> H2O + Dihydrobiopterin in the cytosol_0. 4a-hydroxytetrahydrobiopterin hydro-lyase (EC 4.2.1.96), encoded by fig_6666666_941697_peg_4837 or fig_6666666_941697_peg_4618.
- Taurodeoxycholate + H2O <-> Deoxycholate + Taurine in the cytosol_0. Taurodeoxycholate amidohydrolase (EC 3.5.1.24), encoded by fig_6666666_941697_peg_1757 or fig_6666666_941697_peg_5270.
- 1,2-Dianteisopentadecanoyl-sn-glycerol + UDP-glucose <-> Monoglucosyl-1,2 dianteisopentadecanoylglycerol + UDP in the cytosol_0. anteisopentadecanoyl-UDP-glucosyltransferase (monoglucosyl), encoded by fig_6666666_941697_peg_5326.
- Monoglucosyl-1,2 dianteisopentadecanoylglycerol + UDP-glucose <-> Diglucosyl-1,2 dianteisopentadecanoylglycerol + UDP in the cytosol_0. anteisopentadecanoyl-UDP-glucosyltransferase (diglucosyl), encoded by fig_6666666_941697_peg_5326.
- H+ + (2E)-Hexadecenoyl-CoA + NADH -> Palmitoyl-CoA + NAD in the cytosol_0. acyl-CoA dehydrogenase (hexadecanoyl-CoA), encoded by fig_6666666_941697_peg_199 or fig_6666666_941697_peg_1433.
- H+ + 2-Oxoglutarate + Isochorismate -> SHCHC + CO2 + Pyruvate in the cytosol_0. menaquinone biosynthesis protein related (EC 2.5.1.64, 4.1.1.71, 4.1.3.-), no gene assigned.
- H+ + L-Valine <-> Isobutylamine + CO2 in the cytosol_0. L valine carboxy lyase 2 methylpropanamine forming (EC 4.1.1.14), encoded by fig_6666666_941697_peg_1111.
- H+ + NADH + 10-methyl-trans-undec-2-enoyl-ACP -> 10-methyl-undecanoyl-ACP + NAD in the cytosol_0. 10-methyl-trans-undec-2-enoyl-ACP:NAD+ oxidoreductase (A-specific) (EC 1.3.1.0), encoded by fig_6666666_941697_peg_1108.
- H+ + Malonyl-acyl-carrierprotein- + 10-methyl-undecanoyl-ACP -> CO2 + 12-methyl-3-oxo-tridecanoyl-ACP + ACP in the cytosol_0. 10-methyl-undecanoyl-ACP:malonyl-[acyl-carrier-protein] C-acyltransferase (decarboxylating) (EC 2.3.1.0), encoded by fig_6666666_941697_peg_2128 and fig_6666666_941697_peg_2132 and fig_6666666_941697_peg_1916.
- H+ + 12-methyl-3-oxo-tridecanoyl-ACP + NADPH <-> 12-methyl-3-hydroxy-tridecanoyl-ACP + NADP in the cytosol_0. 12-methyl-3-oxo-tridecanoyl-ACP:NADP+ oxidoreductase (EC 1.1.1.0), encoded by fig_6666666_941697_peg_3770.
- O2 + 2-Octaprenyl-6-methoxyphenol -> H2O + 2-Octaprenyl-6-methoxy-1,4-benzoquinone in the cytosol_0. 2-octaprenyl-6-methoxyphenol hydroxylase, no gene assigned.
- (R)-Mandelate + NAD <-> H+ + NADH + Benzoylformate in the cytosol_0. rxn02687 (EC 1.1.1.379, 1.2.1.-), encoded by fig_6666666_941697_peg_2154.
- Nucleoside phosphate + ATP <-> NDP + ADP in the cytosol_0. ATP:nucleoside-phosphate phosphotransferase (EC 2.7.4.4), encoded by fig_6666666_941697_peg_4926.
- H2O + S-Methyl-3-phospho-1-thio-D-glycerate <-> H+ + S-Methyl-1-thio-D-glycerate + Phosphate in the cytosol_0. S-Methyl-3-phospho-1-thio-D-glycerate phosphohydrolase (EC 3.1.3.14), encoded by fig_6666666_941697_peg_2087 or fig_6666666_941697_peg_285.
- 2 Isobutyryl-CoA + O2 -> 2 Methacrylyl-CoA + 2 H2O in the cytosol_0. 2-Methylpropanoyl-CoA:oxygen 2,3-oxidoreductase (EC 1.3.99.2), encoded by fig_6666666_941697_peg_3094 or fig_6666666_941697_peg_1493 or fig_6666666_941697_peg_1453.
- fa11 + H+ + CoA + ATP -> AMP + fa11coa + PPi in the cytosol_0. FACOAL170(ISO) (EC 6.2.1.3), encoded by fig_6666666_941697_peg_3989 or fig_6666666_941697_peg_1723 or fig_6666666_941697_peg_2688 or fig_6666666_941697_peg_4406 or fig_6666666_941697_peg_3529 or fig_6666666_941697_peg_1427 or fig_6666666_941697_peg_771 or fig_6666666_941697_peg_374 or fig_6666666_941697_peg_223 or fig_6666666_941697_peg_5274 or fig_6666666_941697_peg_1480 or fig_6666666_941697_peg_5084 or fig_6666666_941697_peg_1483 or fig_6666666_941697_peg_4114 or fig_6666666_941697_peg_1411 or fig_6666666_941697_peg_2861 or fig_6666666_941697_peg_1397 or fig_6666666_941697_peg_2673 or fig_6666666_941697_peg_4124.
- N-Methylhexanamide + H2O <-> Hexanoate + Methanamine in the cytosol_0. N-Methylhexanamide amidohydrolase (EC 3.5.1.39), encoded by fig_6666666_941697_peg_291.
- Deoxylimonate + H2O <-> H+ + Deoxylimononic acid D-ring-lactone in the cytosol_0. Deoxylimonate A-ring-lactonohydrolase (EC 3.1.1.46), encoded by fig_6666666_941697_peg_3339 or fig_6666666_941697_peg_3259.
- GMP + dATP <-> dADP + GDP in the cytosol_0. guanylate kinase (GMP:dATP), encoded by fig_6666666_941697_peg_4926.
- 5-Hydroxyisourate + H2O -> CO2 + (R)-Allantoin in the cytosol_0. rxn04132, no gene assigned.
- 1,2-Diisohexadecanoyl-sn-glycerol + ATP <-> ADP + 1,2-diisohexadecanoyl-sn-glycerol 3-phosphate in the cytosol_0. isohexadecanoyl-Diacylglycerol kinase (EC 2.7.1.107), encoded by fig_6666666_941697_peg_1542.
- CTP + 1,2-diisohexadecanoyl-sn-glycerol 3-phosphate <-> CDP-1,2-diisohexadecanoylglycerol + PPi in the cytosol_0. isohexadecanoyl-phosphatidate cytidylyltransferase (EC 2.7.7.41), encoded by fig_6666666_941697_peg_97 or fig_6666666_941697_peg_1653.
- L-Serine + CDP-1,2-diisohexadecanoylglycerol -> Diisohexadecanoylphosphatidylserine + H+ + CMP in the cytosol_0. isohexadecanoyl-CDPdiacylglycerol-serine O-phosphatidyltransferase (EC 2.7.8.8), encoded by fig_6666666_941697_peg_1537.
- Diisohexadecanoylphosphatidylserine + 2 H+ <-> CO2 + Diisohexadecanoylphosphatidylethanolamine in the cytosol_0. isohexadecanoyl-phosphatidylserine decarboxylase (EC 4.1.1.65), encoded by fig_6666666_941697_peg_5327 or fig_6666666_941697_peg_4012.
- Viomycin + ATP <-> H+ + ADP + O-Phosphoviomycin in the cytosol_0. ATP:viomycin O-phosphotransferase (EC 2.7.1.103), encoded by fig_6666666_941697_peg_1542.
- S-Alkyl-L-cysteine S-oxide <-> Alkyl sulfenate + Dehydroalanine in the cytosol_0. S-Alkyl-L-cysteine S-oxide alkyl-sulfenate-lyase (EC 4.4.1.4), encoded by fig_6666666_941697_peg_1589.
- 1,2-Diisoheptadecanoyl-sn-glycerol + UDP-glucose <-> Monoglucosyl-1,2 diisoheptadecanoylglycerol + UDP in the cytosol_0. isoheptadecanoyl-UDP-glucosyltransferase (monoglucosyl), encoded by fig_6666666_941697_peg_5326.
- Monoglucosyl-1,2 diisoheptadecanoylglycerol + UDP-glucose <-> Diglucosyl-1,2 diisoheptadecanoylglycerol + UDP in the cytosol_0. isoheptadecanoyl-UDP-glucosyltransferase (diglucosyl), encoded by fig_6666666_941697_peg_5326.
- O2 + 2 2-Methylbutyryl-CoA <-> 2 Tiglyl-CoA + 2 H2O in the cytosol_0. (S)-2-methylbutanoyl-CoA:oxygen 2,3-oxidoreductase (EC 1.3.99.2), encoded by fig_6666666_941697_peg_3094 or fig_6666666_941697_peg_199 or fig_6666666_941697_peg_1493 or fig_6666666_941697_peg_1433 or fig_6666666_941697_peg_1453.
- 1,2-Diisopentadecanoyl-sn-glycerol + ATP <-> 1,2-diisopentadecanoyl-sn-glycerol 3-phosphate + ADP in the cytosol_0. isopentadecanoyl-Diacylglycerol kinase (EC 2.7.1.107), encoded by fig_6666666_941697_peg_1542.
- CTP + 1,2-diisopentadecanoyl-sn-glycerol 3-phosphate <-> CDP-1,2-diisopentadecanoylglycerol + PPi in the cytosol_0. isopentadecanoyl-phosphatidate cytidylyltransferase (EC 2.7.7.41), encoded by fig_6666666_941697_peg_97 or fig_6666666_941697_peg_1653.
- L-Serine + CDP-1,2-diisopentadecanoylglycerol -> H+ + CMP + Diisopentadecanoylphosphatidylserine in the cytosol_0. isopentadecanoyl-CDPdiacylglycerol-serine O-phosphatidyltransferase (EC 2.7.8.8), encoded by fig_6666666_941697_peg_1537.
- 2 H+ + Diisopentadecanoylphosphatidylserine <-> CO2 + Diisopentadecanoylphosphatidylethanolamine in the cytosol_0. isopentadecanoyl-phosphatidylserine decarboxylase (EC 4.1.1.65), encoded by fig_6666666_941697_peg_5327 or fig_6666666_941697_peg_4012.
- Uracil 5-carboxylate + H+ <-> Uracil + CO2 in the cytosol_0. uracil 5 carboxylate carboxy lyase uracil forming (EC 4.1.1.66), encoded by fig_6666666_941697_peg_5402.
- 1,2-Diacyl-sn-glycerol dihexadecanoyl + ATP <-> ADP + 1,2-dihexadecanoyl-sn-glycerol 3-phosphate in the cytosol_0. diacylglycerol kinase (n-C16:0) (EC 2.7.1.107), encoded by fig_6666666_941697_peg_1542.
- CTP + 1,2-dihexadecanoyl-sn-glycerol 3-phosphate <-> CDP-1,2-dihexadecanoylglycerol + PPi in the cytosol_0. CDP-diacylglycerol synthetase (n-C16:0) (EC 2.7.7.41), encoded by fig_6666666_941697_peg_97 or fig_6666666_941697_peg_1653.
- L-Serine + CDP-1,2-dihexadecanoylglycerol -> H+ + phosphatidylserine dihexadecanoyl + CMP in the cytosol_0. Phosphatidylserine syntase (n-C16:0) (EC 2.7.8.8), encoded by fig_6666666_941697_peg_1537.
- 2 H+ + phosphatidylserine dihexadecanoyl <-> phosphatidylethanolamine dihexadecanoyl + CO2 in the cytosol_0. Phosphatidylserine decarboxylase (n-C16:0) (EC 4.1.1.65), encoded by fig_6666666_941697_peg_5327 or fig_6666666_941697_peg_4012.
- (2E)-Dodecenoyl-CoA + H+ + NADH -> NAD + Lauroyl-CoA in the cytosol_0. acyl-CoA dehydrogenase (dodecanoyl-CoA), encoded by fig_6666666_941697_peg_199 or fig_6666666_941697_peg_1433.
- Succinylbenzoyl-CoA -> 1-4-Dihydroxy-2-naphthoate + CoA in the cytosol_0. O-Succinylbenzoyl-CoA 1,4-dihydroxy-2-naphthoate-lyase (EC 4.1.3.36), encoded by fig_6666666_941697_peg_180 or fig_6666666_941697_peg_1476 or fig_6666666_941697_peg_1378.
- Co2+ + Precorrin 2 -> Cobalt-precorrin 2 in the cytosol_0. Reaction Added from: gene association: original name:precorrin-2 cobaltochelatase added from:Rhodoferax_SEED_model (EC 4.99.1.3), no gene assigned.
- N-Acyl-D-mannosamine 6-phosphate <-> N-Acyl-D-glucosamine 6-phosphate in the cytosol_0. N-Acyl-D-glucosamine 6-phosphate 2-epimerase (EC 5.1.3.9), encoded by fig_6666666_941697_peg_1422.
- Guanidinoethyl methyl phosphate + ATP <-> H+ + N'-Phosphoguanidinoethyl methyl phosphate + ADP in the cytosol_0. ATP:guanidinoethyyl-methyl-phosphate phosphotransferase (EC 2.7.3.7), encoded by fig_6666666_941697_peg_1008.
- Diphthamide + NAD <-> Nicotinamide + H+ + EF-2 N-(ADP-D-ribosyl)diphthamide in the cytosol_0. NAD+:peptide-diphthamide N-(ADP-D-ribosyl)transferase (EC 2.4.2.36), encoded by fig_6666666_941697_peg_679 or fig_6666666_941697_peg_4426 or fig_6666666_941697_peg_914.
- Biuret + H+ + H2O <-> Urea + NH3 + CO2 in the cytosol_0. Biuret amidohydrolase (EC 3.5.1.84), encoded by fig_6666666_941697_peg_682 or fig_6666666_941697_peg_1189.
- H+ + NADH + Riboflavin <-> Reduced riboflavin + NAD in the cytosol_0. reduced riboflavin NAD plus oxidoreductase (EC 1.5.1.30, 1.5.1.41), encoded by fig_6666666_941697_peg_1637.
- Isobutyryl-CoA <-> Butyryl-CoA in the cytosol_0. Reaction Added from: gene association: original name:2-Methylpropanoyl-CoA CoA-carbonylmutase added from:Rhodoferax_SEED_model (EC 5.4.99.13), no gene assigned.
- trans-Octodec-2-enoyl-ACP + H+ + NADH -> Octodecanoyl-ACP + NAD in the cytosol_0. trans-Octodec-2-enoyl-ACP:NAD+ oxidoreductase (A-specific) (EC 1.3.1.0), encoded by fig_6666666_941697_peg_1108.
- Protein serine <-> [Protein]-D-serine in the cytosol_0. [Protein]-L-serine epimerase (EC 5.1.1.16), encoded by fig_6666666_941697_peg_1737.
- 1,2-Diisohexadecanoyl-sn-glycerol + UDP-glucose <-> Monoglucosyl-1,2 diisohexadecanoylglycerol + UDP in the cytosol_0. isohexadecanoyl-UDP-glucosyltransferase (monoglucosyl), encoded by fig_6666666_941697_peg_5326.
- Monoglucosyl-1,2 diisohexadecanoylglycerol + UDP-glucose <-> Diglucosyl-1,2 diisohexadecanoylglycerol + UDP in the cytosol_0. isohexadecanoyl-UDP-glucosyltransferase (diglucosyl), encoded by fig_6666666_941697_peg_5326.
- 2 Geranylgeranyl diphosphate -> 15-cis-Phytoene + 2 PPi in the cytosol_0. Reaction Added from: gene association: original name:geranylgeranyl-diphosphate:geranylgeranyl-diphosphate geranylgeranyltransferase (15-cis-phytoene forming) added from:Rhodoferax_SEED_model (EC 2.5.1.32), no gene assigned.
- dTDP-4-oxo-2,6-dideoxy-alpha-D-glucose <-> dTDP-4-oxo-2,6-dideoxy-L-glucose in the cytosol_0. dTDP 4 oxo 2 6 dideoxy D glucose 5 epimerase (EC 5.1.3.-), encoded by fig_6666666_941697_peg_690.
- H+ + Malonyl-acyl-carrierprotein- + hexadecanoyl-acp -> CO2 + ACP + 3-Oxooctodecanoyl-ACP in the cytosol_0. 3-Oxooctodecanoyl-ACP:malonyl-[acyl-carrier-protein] C-acyltransferase (decarboxylating) (EC 2.3.1.0), encoded by fig_6666666_941697_peg_2128 and fig_6666666_941697_peg_2132 and fig_6666666_941697_peg_1916.
- H+ + 3-Oxooctodecanoyl-ACP + NADPH <-> 3-Hydroxyoctodecanoyl-ACP + NADP in the cytosol_0. 3-Hydroxyoctodecanoyl-ACP:NADP+ oxidoreductase (EC 1.1.1.0), encoded by fig_6666666_941697_peg_3770.